Coenzyme F0 biosynthesis in Methanobrevibacter thaueri

Class: Cofactor biosynthesis. Proteins placed by automatic annotation (unreviewed entries).

Member: 5-amino-6-(D-ribitylamino)uracil--L-tyrosine 4-hydroxyphenyl transferase (EC 2.5.1.147). Genes: mqnE (MBBTH_06820, A0A315XP24)
  5-amino-6-(D-ribitylamino)uracil + L-tyrosine + S-adenosyl-L-methionine = 5-amino-5-(4-hydroxybenzyl)-6-(D-ribitylimino)-5,6-dihydrouracil + 2-iminoacetate + 5'-deoxyadenosine + L-methionine + H(+) [RHEA:55200]
Member: 7,8-didemethyl-8-hydroxy-5-deazariboflavin synthase (EC 4.3.1.32). Genes: cofG (MBBTH_14700, A0A315XME2)
  5-amino-5-(4-hydroxybenzyl)-6-(D-ribitylimino)-5,6-dihydrouracil + S-adenosyl-L-methionine = 7,8-didemethyl-8-hydroxy-5-deazariboflavin + 5'-deoxyadenosine + L-methionine + NH4(+) + H(+) [RHEA:55204]
